Pathway: Phenylalanine metabolism - Rahnella aquatilis CIP 78.65 = ATCC 33071
KEGG pathway raq00360
Organism: Rahnella aquatilis CIP 78.65 = ATCC 33071 (Prokaryotes > Bacteria > Enterobacteria > Rahnella)
Genes are placed on KEGG's reference pathway by orthology. The organism may not use every step.
Class: Metabolism > Amino acid metabolism

[Reactions]
- (3S)-3-Hydroxyadipyl-CoA => 3-Oxoadipyl-CoA. (3S)-3-Hydroxyadipyl-CoA + NAD+ <=> 3-Oxoadipyl-CoA + NADH + H+ (R06941, EC 1.1.1.157). Catalysed by 3-hydroxybutyryl-CoA dehydrogenase: Rahaq2_2101.
- Phenylpyruvate <=> L-Phenylalanine. L-Phenylalanine + 2-Oxoglutarate <=> Phenylpyruvate + L-Glutamate (R00694, EC 2.6.1.1, 2.6.1.57, 2.6.1.9). Catalysed by aspartate aminotransferase: Rahaq2_1584; histidinol-phosphate aminotransferase: Rahaq2_1841, Rahaq2_2269; aromatic-amino-acid transaminase: Rahaq2_4184.
- D-Phenylalanine => Phenylpyruvate. D-Phenylalanine + H2O + Quinone <=> Phenylpyruvate + Ammonia + Hydroquinone (R01374, EC 1.4.5.1). Catalysed by D-amino-acid dehydrogenase: Rahaq2_2165.
- D-Phenylalanine <=> Phenylpyruvate. D-Phenylalanine + 2-Oxoglutarate <=> Phenylpyruvate + D-Glutamate (R01582, EC 2.6.1.21). Catalysed by D-alanine transaminase: Rahaq2_2501.
- L-Phenylalanine => N-Acetyl-L-phenylalanine. Acetyl-CoA + L-Phenylalanine <=> CoA + N-Acetyl-L-phenylalanine (R00693, EC 2.3.1.53). Catalysed by L-phenylalanine/L-methionine N-acetyltransferase: Rahaq2_0207.
- L-Phenylalanine => 2-Phenylacetamide. L-Phenylalanine + Oxygen <=> 2-Phenylacetamide + CO2 (R00698, EC 1.11.1.21). Catalysed by catalase-peroxidase: Rahaq2_1928.
- Phenylethyl alcohol <=> Phenylacetaldehyde. Phenylethyl alcohol + NAD+ <=> Phenylacetaldehyde + NADH + H+ (R02611, EC 1.1.1.90). Catalysed by aryl-alcohol dehydrogenase: Rahaq2_3077.
